Butanoate metabolism in Microbacterium azadirachtae ARN176
Subsystem of EMBL GEMs Microbacterium azadirachtae ARN176, a genome-scale metabolic model of Microbacterium azadirachtae ARN176. It holds 3 reactions and 2 genes.
The model file names no subsystems; reactions are grouped by the subsystem or pathway that their identifiers have in BiGG, VMH, KEGG or MetaCyc, so a group may be only a fragment of its pathway.

reaction | equation | compartment | EC | gene rule | PMID
ACTD: Acetoin dehydrogenase | NAD+ + R Acetoin → H+ + NADH + Diacetyl | cytosol | 1.1.1.303 | WP_045272003.1 | -
ACTDa: Acetoin dehydrogenase | NADP+ + R Acetoin → H+ + NADPH + Diacetyl | cytosol | - | WP_045272003.1 | -
HCO3E: HCO3 equilibration reaction | CO2 + H2O ⇌ H+ + Bicarbonate | cytosol | 4.2.1.1 | WP_045272189.1 (can also be spontaneous) | -